Organism: Aspergillus phoenicis ATCC 13157. Proteins placed by automatic annotation (unreviewed entries).

Member: succinate-semialdehyde dehydrogenase (NAD(+)) (EC 1.2.1.24); succinate-semialdehyde dehydrogenase [NAD(P)(+)] (EC 1.2.1.16); succinate-semialdehyde dehydrogenase (NADP(+)) (EC 1.2.1.79). Genes: M752DRAFT_245478 (A0A370PYH5)
  succinate semialdehyde + NAD(+) + H2O = succinate + NADH + 2 H(+) [RHEA:13217]
  succinate semialdehyde + NADP(+) + H2O = succinate + NADPH + 2 H(+) [RHEA:13213]

Pathway: 4-aminobutanoate degradation (amino-acid degradation) in Aspergillus phoenicis ATCC 13157.
